Organism: Arabidopsis thaliana
Source: MapMan bin assignment (PLAZA 5.0)

Component (2):
AT3G58390, PEL1

GTPase component (1):
AT5G10630

MapMan bin: Protein biosynthesis > mRNA quality control > NGD No-Go Decay > DOM34-HBS1 aberrant mRNA detection complex
Identifier: 17.3.3.1
Parent bin: Protein biosynthesis > mRNA quality control > NGD No-Go Decay
Child terms with annotated genes: Protein biosynthesis > mRNA quality control > NGD No-Go Decay > DOM34-HBS1 aberrant mRNA detection complex > component DOM34/LML1 (2); Protein biosynthesis > mRNA quality control > NGD No-Go Decay > DOM34-HBS1 aberrant mRNA detection complex > GTPase component HBS1/SPL33/SKI7 (1)
